Organism: Chara braunii
Source: MapMan bin assignment (PLAZA 5.0)

Genes assigned to this bin (1):
- CBR_g23420

MapMan bin: Cytoskeleton organisation > microtubular network > microtubule Tubulin heterodimer formation > Augmin gamma-Tubulin Ring Complex recruiting complex > accessory component GIP1
Identifier: 20.1.2.2.10
Parent bin: Cytoskeleton organisation > microtubular network > microtubule Tubulin heterodimer formation > Augmin gamma-Tubulin Ring Complex recruiting complex
